Purine and Pyrimidine Biosynthesis in Marinobacter salarius R9SW1
Subsystem of EMBL GEMs Marinobacter salarius R9SW1, a genome-scale metabolic model of Marinobacter salarius R9SW1. It holds 19 reactions and 11 genes.
The model file names no subsystems; reactions are grouped by the subsystem or pathway that their identifiers have in BiGG, VMH, KEGG or MetaCyc, so a group may be only a fragment of its pathway.

1. Adenylosuccinate synthase, EC 6.3.4.4
   L-Aspartate + GTP + IMP -> N6-(1,2-Dicarboxyethyl)-AMP + GDP + 2 H+ + Phosphate  (cytosol)

2. Adenylsuccinate lyase, EC 4.3.2.2
   N6-(1,2-Dicarboxyethyl)-AMP <-> AMP + Fumarate  (cytosol)
   Genes: purB

3. Adenylosuccinate lyase, EC 4.3.2.2
   (S)-2-[5-Amino-1-(5-phospho-D-ribosyl)imidazole-4-carboxamido]succinate <-> 5-Amino-1-(5-Phospho-D-ribosyl)imidazole-4-carboxamide + Fumarate  (cytosol)
   Genes: purB

4. Phosphoribosylaminoimidazolecarboxamide formyltransferase, EC 2.1.2.3
   10-Formyltetrahydrofolate + 5-Amino-1-(5-Phospho-D-ribosyl)imidazole-4-carboxamide <-> 5-Formamido-1-(5-phospho-D-ribosyl)imidazole-4-carboxamide + 5,6,7,8-Tetrahydrofolate  (cytosol)
   Genes: WP_041332548.1

5. IMP cyclohydrolase, EC 3.5.4.10
   H2O + IMP <-> 5-Formamido-1-(5-phospho-D-ribosyl)imidazole-4-carboxamide  (cytosol)
   Genes: WP_041332548.1

6. Aspartate carbamoyltransferase, EC 2.1.3.2
   L-Aspartate + Carbamoyl phosphate -> N-Carbamoyl-L-aspartate + H+ + Phosphate  (cytosol)

7. Dihydroorotase, EC 3.5.2.3
   (S)-Dihydroorotate + H2O <-> N-Carbamoyl-L-aspartate + H+  (cytosol)
   Genes: WP_041333006.1 or WP_041334628.1

8. CTP synthase (glutamine), EC 6.3.4.2
   ATP + L-Glutamine + H2O + UTP -> ADP + CTP + L-Glutamate + 2 H+ + Phosphate  (cytosol)

9. Dihydoorotic acid dehydrogenase  irreversible, EC 1.3.99.11
   (S)-Dihydroorotate + O2 -> Hydrogen peroxide + Orotate  (cytosol)
   Genes: WP_041333094.1

10. Orotate phosphoribosyltransferase, EC 2.4.2.10
   Orotidine 5'-phosphate + Diphosphate <-> Orotate + 5-Phospho-alpha-D-ribose 1-diphosphate  (cytosol)

11. Glutamine phosphoribosyldiphosphate amidotransferase, EC 2.4.2.14
   L-Glutamine + H2O + 5-Phospho-alpha-D-ribose 1-diphosphate -> L-Glutamate + Diphosphate + 5-Phospho-beta-D-ribosylamine  (cytosol)
   Genes: purF

12. Phosphoribosylglycinamide synthase, EC 6.3.4.13
   ATP + Glycine + 5-Phospho-beta-D-ribosylamine <-> ADP + N1-(5-Phospho-D-ribosyl)glycinamide + H+ + Phosphate  (cytosol)

13. GAR transformylase-T, EC 2.1.2.-
   ATP + Formate + N1-(5-Phospho-D-ribosyl)glycinamide -> ADP + N2-Formyl-N1-(5-phospho-D-ribosyl)glycinamide + H+ + Phosphate  (cytosol)
   Genes: WP_041334675.1

14. Phosphoribosylformylglycinamidine synthase, EC 6.3.5.3
   ATP + N2-Formyl-N1-(5-phospho-D-ribosyl)glycinamide + L-Glutamine + H2O -> ADP + 2-(Formamido)-N1-(5-phospho-D-ribosyl)acetamidine + L-Glutamate + H+ + Phosphate  (cytosol)

15. Phosphoribosylaminoimidazole synthase, EC 6.3.3.1
   ATP + 2-(Formamido)-N1-(5-phospho-D-ribosyl)acetamidine -> ADP + 5-amino-1-(5-phospho-D-ribosyl)imidazole + 2 H+ + Phosphate  (cytosol)
   Genes: purM

16. GMP synthase, EC 6.3.5.2
   ATP + Ammonium + Xanthosine 5'-phosphate -> AMP + GMP + 2 H+ + Diphosphate  (cytosol)
   Genes: WP_052479587.1

17. GMP synthase, EC 6.3.5.2
   ATP + L-Glutamine + H2O + Xanthosine 5'-phosphate -> AMP + L-Glutamate + GMP + 2 H+ + Diphosphate  (cytosol)
   Genes: WP_052479587.1

18. Orotidine-5'-phosphate decarboxylase, EC 4.1.1.23
   H+ + Orotidine 5'-phosphate -> CO2 + UMP  (cytosol)
   Genes: WP_041333091.1

19. Phosphoribosylaminoimidazolesuccinocarboxamide synthase, EC 6.3.2.6
   5-amino-1-(5-phospho-D-ribosyl)imidazole-4-carboxylate + L-Aspartate + ATP -> (S)-2-[5-Amino-1-(5-phospho-D-ribosyl)imidazole-4-carboxamido]succinate + ADP + H+ + Phosphate  (cytosol)
   Genes: WP_041334317.1